Clusters of the STRING functional association network
Organism: Cucumis sativus
Each line gives the genes, then the name.

Csa_7G387700, Csa_6G190460, Csa_6G425860, Csa_4G652670, Csa_1G042510 -> Rust resistance kinase Lr10, and Cortical microtubule
Csa_4G192120, Csa_3G379730, Csa_1G039120, Csa_2G439190, Csa_1G041530 -> Box H/ACA RNP complex
Csa_5G176030, Csa_4G192140, Csa_4G430830, Csa_2G070340, Csa_1G014500 -> Mixed, incl. Positive regulation of brassinosteroid mediated signaling pathway, and Calcium-dependent protein kinase activity
Csa_7G290530, Csa_7G290510, Csa_7G387740, Csa_7G432500, Csa_7G432510, Csa_7G432480, Csa_6G423420, Csa_6G061230, Csa_6G516680, SOS1, Csa_5G002030, Csa_5G180300, Csa_5G597510, Csa_2G009570, Csa_3G842000, Csa_2G006870, Csa_1G077220 -> Mixed, incl. MAP kinase phosphatase activity, and Mitogen-activated protein (MAP) kinase, conserved site
Csa_7G290530, Csa_7G290510, Csa_7G387740, Csa_6G423420, Csa_6G061230, Csa_6G516680, SOS1, Csa_5G002030, Csa_5G180300, Csa_5G597510, Csa_2G009570, Csa_1G077220 -> Mixed, incl. MAP kinase phosphatase activity, and Mitogen-activated protein (MAP) kinase, conserved site
Csa_7G290530, Csa_7G290510, Csa_6G423420, Csa_6G516680, Csa_5G597510, Csa_2G009570 -> Mixed, incl. Protein tyrosine phosphatase, catalytic domain, and RHOBTB3 ATPase cycle
Csa_7G070255, Csa_7G026240, Csa_7G070250, Csa_7G070253, Csa_6G095310, Csa_6G309970, Csa_6G430690, Csa_6G376250, Csa_6G505910, Csa_6G513780, Csa_5G503560, Csa_5G571560, Csa_5G497060, Csa_5G636620, Csa_5G612930, CDPK5, Csa_4G050170, Csa_4G355130, Csa_4G376140, Csa_4G172540, Csa_3G077600, Csa_3G036390, Csa_4G663630, Csa_3G001760, Csa_3G130890, Csa_3G167380, Csa_3G588520, Csa_3G731150, Csa_3G727920, Csa_3G845500, Csa_3G854250, Csa_3G785400, Csa_3G874390, Csa_2G000130, Csa_2G021750, Csa_2G336720, Csa_2G369800, Csa_2G369780, Csa_2G286440, Csa_1G045620, Csa_1G033260, Csa_1G013250, Csa_1G569450, Csa_1G597020, Csa_1G614120 -> Mixed, incl. Calcium-dependent protein kinase activity, and NADPH oxidase Respiratory burst
Csa_7G070255, Csa_7G026240, Csa_7G070250, Csa_7G070253, Csa_6G095310, Csa_6G309970, Csa_6G430690, Csa_6G376250, Csa_6G505910, Csa_6G513780, Csa_5G571560, Csa_5G636620, Csa_5G612930, CDPK5, Csa_4G050170, Csa_4G355130, Csa_4G376140, Csa_4G172540, Csa_3G077600, Csa_3G036390, Csa_3G167380, Csa_3G588520, Csa_3G731150, Csa_3G845500, Csa_3G854250, Csa_3G785400, Csa_3G874390, Csa_2G000130, Csa_2G021750, Csa_2G336720, Csa_2G286440, Csa_1G045620, Csa_1G033260, Csa_1G013250, Csa_1G569450, Csa_1G597020, Csa_1G614120 -> Mixed, incl. Calcium-dependent protein kinase activity, and NADPH oxidase Respiratory burst
Csa_7G070255, Csa_7G026240, Csa_7G070250, Csa_7G070253, Csa_6G095310, Csa_6G309970, Csa_6G430690, Csa_6G505910, Csa_6G513780, CDPK5, Csa_4G050170, Csa_4G172540, Csa_3G077600, Csa_3G167380, Csa_3G731150, Csa_3G845500, Csa_3G854250, Csa_3G785400, Csa_2G336720, Csa_1G045620, Csa_1G033260, Csa_1G013250, Csa_1G569450, Csa_1G614120 -> Calcium-dependent protein kinase activity, and NADPH oxidase Respiratory burst
Csa_7G026240, Csa_7G070250, Csa_6G309970, Csa_6G430690, Csa_6G505910, CDPK5, Csa_4G050170, Csa_4G172540, Csa_3G167380, Csa_3G731150, Csa_3G845500, Csa_3G854250, Csa_3G785400, Csa_1G045620, Csa_1G033260, Csa_1G013250, Csa_1G569450, Csa_1G614120 -> Calcium-dependent protein kinase activity, and NADPH oxidase Respiratory burst
Csa_7G026240, Csa_6G505910, CDPK5, Csa_4G050170, Csa_4G172540, Csa_3G167380, Csa_3G845500, Csa_3G854250, Csa_1G045620, Csa_1G013250, Csa_1G569450, Csa_1G614120 -> NADPH oxidase Respiratory burst, and Calcium-dependent protein kinase activity
Csa_7G026240, Csa_6G505910, Csa_4G172540, Csa_3G167380, Csa_3G854250, Csa_1G569450 -> Calcium-dependent protein kinase activity, and NADPH oxidase Respiratory burst
Csa_6G376250, Csa_5G571560, Csa_5G636620, Csa_5G612930, Csa_4G355130, Csa_4G376140, Csa_3G036390, Csa_3G588520, Csa_3G874390, Csa_2G021750, Csa_2G286440 -> EF-hand, calcium binding motif
Csa_6G376250, Csa_5G571560, Csa_4G355130, Csa_3G036390, Csa_2G021750, Csa_2G286440 -> Mixed, incl. Centriole, and MAP kinase kinase kinase activity
Csa_5G636620, Csa_5G612930, Csa_4G376140, Csa_3G588520, Csa_3G874390 -> Calcium-dependent protein kinase activity, and EF-hand, calcium binding motif
Csa_6G052030, MLO-2, Csa_6G092530, MLO-5, Csa_5G067670, Csa_5G612910, Csa_4G279790, Csa_5G638350, Csa_4G340540, Csa_4G639730, MLO-9, Csa_3G727960, Csa_3G822440, Csa_3G835850, Csa_3G824940, Csa_3G824990, Csa_3G823060, Csa_3G824920, Csa_3G825010, Csa_2G228380, Csa_1G600260 -> Calmodulin-binding, and Plant-pathogen interaction
Csa_6G052030, MLO-2, MLO-5, Csa_5G612910, Csa_4G279790, Csa_4G340540, MLO-9, Csa_3G822440, Csa_3G824940, Csa_3G824990, Csa_3G824920, Csa_3G825010, Csa_2G228380, Csa_1G600260 -> Mixed, incl. Calmodulin-binding, and Phosphatidylinositol signaling system
Csa_6G052030, MLO-2, Csa_5G612910, Csa_4G279790, Csa_4G340540, Csa_2G228380 -> Mixed, incl. Response to calcium ion, and Calcium-dependent protein kinase activity
Csa_3G822440, Csa_3G824940, Csa_3G824990, Csa_3G824920, Csa_3G825010 -> Mixed, incl. C-JID domain, and Toll - interleukin 1 - resistance
Csa_6G092530, Csa_4G639730, Csa_3G727960, Csa_3G835850, Csa_3G823060 -> Apical plasma membrane, and EF-hand, calcium binding motif
Csa_4G011740, CS-AUX1, Csa_3G844920, Csa_1G045580, CsIAA2 -> Mixed, incl. Pollen exine formation, and AUX/IAA protein
Csa_6G154510, Csa_4G646020, Csa_3G239240, Csa_2G036720, Csa_1G001480, Csa_1G574260 -> Ethylene-responsive protein kinase Le-CTR1, and Transcription factor RKD-like
Csa_7G029930, Csa_7G048050, Csa_7G446780, Csa_6G338050, Csa_6G516770, Csa_5G550210, Csa_4G005510, Csa_5G648630, Csa_4G289630, Csa_4G289620, Csa_4G289650, Csa_3G115090, Csa_3G126190, Csa_3G099580, Csa_3G684170, Csa_2G004170, Csa_1G071170, Csa_1G071270, Csa_1G071160, Csa_1G073890, Csa_1G071150, Csa_1G605730 -> S-receptor-like serine/threonine-protein kinase, and Legume lectin domain
Csa_7G029930, Csa_7G048050, Csa_6G338050, Csa_6G516770, Csa_5G550210, Csa_4G005510, Csa_5G648630, Csa_4G289620, Csa_3G115090, Csa_3G099580, Csa_2G004170, Csa_1G071170, Csa_1G071160, Csa_1G073890, Csa_1G071150, Csa_1G605730 -> S-receptor-like serine/threonine-protein kinase, and Legume lectin domain
Csa_7G029930, Csa_7G048050, Csa_6G338050, Csa_6G516770, Csa_5G550210, Csa_4G005510, Csa_5G648630, Csa_4G289620, Csa_3G115090, Csa_3G099580, Csa_1G605730 -> S-receptor-like serine/threonine-protein kinase, and Legume lectin domain
Csa_7G048050, Csa_6G516770, Csa_4G005510, Csa_3G115090, Csa_1G605730 -> S-receptor-like serine/threonine-protein kinase, and Legume lectin, alpha chain, conserved site
Csa_4G499330, Csa_3G739550, Csa_3G881730, Csa_1G013230, Csa_1G181300, Csa_1G181280 -> Ras GTPase GNL1-like, and Matrin/U1-C-like, C2H2-type zinc finger
Csa_4G337890, Csa_2G277020, Csa_2G348970, Csa_2G439220, Csa_1G073700 -> Mixed, incl. Legume lectin domain, and Ubiquitin protein ligase binding
Csa_7G033410, Csa_7G066210, Csa_7G368220, Csa_7G419640, Csa_7G070760, Csa_6G095850, Csa_6G104635, Csa_6G424010, Csa_6G095920, Csa_6G109660, Csa_6G484560, Csa_6G148270, Csa_6G494940, Csa_6G484550, Csa_6G490120, Csa_6G513730, Csa_6G519540, Csa_5G587090, Csa_5G161950, Csa_5G616380, Csa_5G218770, Csa_4G022890, Csa_5G645110, Csa_4G325540, Csa_3G171800, Csa_3G197930, Csa_3G197940, Csa_3G733890, Csa_3G197920, Csa_3G207330, Csa_3G393920, Csa_3G769710, Csa_2G036630, Csa_3G811590, Csa_3G846020, Csa_2G036700, Csa_2G128640, Csa_2G139810, Csa_2G237710, Csa_2G418350, Csa_1G002820, Csa_1G033240, Csa_2G348290, Csa_1G046870, Csa_1G007860, Csa_1G062890, Csa_1G575030, Csa_1G575020 -> Autophagy - other, and Autophagy
Csa_7G368220, Csa_7G419640, Csa_7G070760, Csa_6G095850, Csa_6G104635, Csa_6G424010, Csa_6G095920, Csa_6G109660, Csa_6G484560, Csa_6G484550, Csa_6G490120, Csa_6G513730, Csa_6G519540, Csa_5G587090, Csa_5G161950, Csa_4G022890, Csa_5G645110, Csa_4G325540, Csa_3G197930, Csa_3G197940, Csa_3G733890, Csa_3G197920, Csa_3G207330, Csa_3G393920, Csa_3G769710, Csa_2G036630, Csa_3G811590, Csa_3G846020, Csa_2G036700, Csa_2G128640, Csa_2G139810, Csa_2G418350, Csa_1G002820, Csa_2G348290, Csa_1G046870, Csa_1G062890, Csa_1G575030, Csa_1G575020 -> Autophagy - other, and Autophagy-related protein 5
Csa_7G368220, Csa_7G419640, Csa_7G070760, Csa_6G095850, Csa_6G104635, Csa_6G095920, Csa_6G109660, Csa_6G484560, Csa_6G490120, Csa_6G513730, Csa_6G519540, Csa_5G161950, Csa_4G022890, Csa_4G325540, Csa_3G197930, Csa_3G197940, Csa_3G733890, Csa_3G197920, Csa_3G207330, Csa_3G393920, Csa_2G036630, Csa_3G811590, Csa_3G846020, Csa_2G036700, Csa_2G128640, Csa_2G139810, Csa_2G418350, Csa_1G002820, Csa_2G348290, Csa_1G046870, Csa_1G062890, Csa_1G575030, Csa_1G575020 -> Autophagy - other
Csa_7G368220, Csa_7G419640, Csa_6G095850, Csa_6G104635, Csa_6G095920, Csa_6G109660, Csa_6G519540, Csa_5G161950, Csa_4G022890, Csa_3G197930, Csa_3G197940, Csa_3G197920, Csa_3G207330, Csa_3G393920, Csa_3G846020, Csa_2G036700, Csa_2G128640, Csa_2G139810, Csa_2G418350, Csa_1G002820, Csa_2G348290, Csa_1G046870, Csa_1G062890, Csa_1G575030, Csa_1G575020 -> Autophagy, and Phosphatidylinositol 3-kinase complex, class III, type I
Csa_6G095850, Csa_6G104635, Csa_6G095920, Csa_6G519540, Csa_4G022890, Csa_3G197930, Csa_3G197940, Csa_3G197920, Csa_3G207330, Csa_3G393920, Csa_3G846020, Csa_2G036700, Csa_2G139810, Csa_2G418350, Csa_1G002820, Csa_2G348290, Csa_1G046870, Csa_1G062890, Csa_1G575030, Csa_1G575020 -> Autophagy - other, and Autophagy-related protein 5
Csa_6G104635, Csa_6G519540, Csa_4G022890, Csa_3G197930, Csa_3G197940, Csa_3G197920, Csa_3G846020, Csa_2G418350, Csa_1G002820, Csa_1G046870, Csa_1G062890 -> Autophagy, and Autophagy-related protein 5
Csa_6G104635, Csa_6G519540, Csa_4G022890, Csa_3G197940, Csa_3G846020, Csa_1G002820 -> Autophagy-related protein 3, and C-terminal protein lipidation
Csa_6G095850, Csa_6G095920, Csa_3G393920, Csa_2G139810, Csa_2G348290, Csa_1G575030, Csa_1G575020 -> Phosphatidylinositol 3-kinase complex, class III, type I, and Late nucleophagy
Csa_7G070760, Csa_6G484560, Csa_6G490120, Csa_4G325540, Csa_3G733890, Csa_2G036630, Csa_3G811590 -> TOR complex, and Atg1/ULK1 kinase complex
Csa_6G430640, Csa_4G639920, Csa_4G083560, Csa_3G819980, Csa_1G045710 -> Rix1 complex, and Polyribonucleotide 5-hydroxyl-kinase Clp1/Grc3
Csa_7G033410, Csa_7G066210, Csa_6G494940, Csa_5G616380, Csa_1G033240, Csa_1G007860 -> Mixed, incl. CD28 co-stimulation, and Molybdate-anion transporter
Csa_7G031690, Csa_6G001220, Csa_7G073520, Csa_6G077450, Csa_6G365740, Csa_6G212900, Csa_6G112450, Csa_6G134340, Csa_6G140790, Csa_6G511020, Csa_6G198240, Csa_6G517230, Csa_5G033470, Csa_6G519640, Csa_6G510880, Csa_5G604200, Csa_5G604350, Csa_5G616890, Csa_5G587120, Csa_4G006180, Csa_4G457190, Csa_4G495220, Csa_4G454670, Csa_3G017070, Csa_4G454650, Csa_4G331590, Csa_4G637820, Csa_3G119560, Csa_3G044540, Csa_4G652020, Csa_3G221730, Csa_3G202220, Csa_3G316260, Csa_3G171200, Csa_3G314760, Csa_3G912380, Csa_2G074150, Csa_2G009490, Csa_2G361780, Csa_2G351720, Csa_1G152500, Csa_1G002060, Csa_1G073740, Csa_1G600250, Csa_1G678040, Csa_1G181340, Csa_1G269880 -> Mixed, incl. Energy dependent regulation of mTOR by LKB1-AMPK, and NAF domain
